A KEGG organism pathway
Organism: Histoplasma mississippiense (Eukaryotes > Fungi > Ascomycetes > Eurotiomycetes)
Projected from a reference pathway through KEGG orthologs, so not all of it need apply to this organism.

## Reaction sequence 1
Step 1: D-Galactose <=> alpha-D-Galactose (R10619, EC 5.1.3.3). Catalysed by aldose 1-epimerase: HCAG_03492, HCAG_06806.
Step 2: alpha-D-Galactose => alpha-D-Galactose 1-phosphate. ATP + alpha-D-Galactose <=> ADP + alpha-D-Galactose 1-phosphate (R01092, EC 2.7.1.6). Catalysed by galactokinase: HCAG_00101.
Step 3: alpha-D-Galactose 1-phosphate + UDP-glucose <=> UDP-alpha-D-galactose + D-Glucose 1-phosphate. UDP-glucose + alpha-D-Galactose 1-phosphate <=> D-Glucose 1-phosphate + UDP-alpha-D-galactose (R00955, EC 2.7.7.12). Catalysed by UDPglucose--hexose-1-phosphate uridylyltransferase: HCAG_07129.
Step 4: UDP-alpha-D-galactose <=> UDP-glucose. UDP-glucose <=> UDP-alpha-D-galactose (R00291, EC 5.1.3.2). Catalysed by UDP-glucose 4-epimerase: HCAG_00955.

## Further reactions
- UDP-alpha-D-galactose <=> UDP-alpha-D-galactofuranose (R00505, EC 5.4.99.9). Catalysed by UDP-galactopyranose mutase: HCAG_06641.
- D-Galactonate => 2-Dehydro-3-deoxy-D-galactonate. D-Galactonate <=> 2-Dehydro-3-deoxy-D-galactonate + H2O (R03033, EC 4.2.1.6). Catalysed by galactonate dehydratase: HCAG_06310.
- D-Tagatose 6-phosphate <=> D-Tagatose 1,6-bisphosphate. D-Tagatose 6-phosphate + ATP <=> D-Tagatose 1,6-bisphosphate + ADP (R03236, EC 2.7.1.11). Catalysed by 6-phosphofructokinase 1: HCAG_07552.
- D-Tagatose 6-phosphate <=> D-Tagatose 1,6-bisphosphate. CTP + D-Tagatose 6-phosphate <=> CDP + D-Tagatose 1,6-bisphosphate (R03237, EC 2.7.1.11). Catalysed by 6-phosphofructokinase 1: HCAG_07552.
- D-Tagatose 6-phosphate <=> D-Tagatose 1,6-bisphosphate. UTP + D-Tagatose 6-phosphate <=> UDP + D-Tagatose 1,6-bisphosphate (R03238, EC 2.7.1.11). Catalysed by 6-phosphofructokinase 1: HCAG_07552.
- D-Tagatose 6-phosphate <=> D-Tagatose 1,6-bisphosphate. ITP + D-Tagatose 6-phosphate <=> IDP + D-Tagatose 1,6-bisphosphate (R03239, EC 2.7.1.11). Catalysed by 6-phosphofructokinase 1: HCAG_07552.
- alpha-D-Glucose <=> alpha-D-Glucose 6-phosphate. ATP + alpha-D-Glucose <=> ADP + alpha-D-Glucose 6-phosphate (R01786, EC 2.7.1.1). Catalysed by hexokinase: HCAG_03191, HCAG_03661, HCAG_08145.
- Sucrose => D-Glucose + D-Fructose. Sucrose + H2O <=> D-Fructose + D-Glucose (R00801, EC 3.2.1.20). Catalysed by alpha-glucosidase: HCAG_01101, HCAG_02211.
- D-Glucose 1-phosphate <=> UDP-glucose. UTP + D-Glucose 1-phosphate <=> Diphosphate + UDP-glucose (R00289, EC 2.7.7.9). Catalysed by UTP--glucose-1-phosphate uridylyltransferase: HCAG_04467.
- D-Glucose 1-phosphate <=> alpha-D-Glucose 6-phosphate (R00959, EC 5.4.2.2). Catalysed by phosphoglucomutase: HCAG_08808, HCAG_08824.

## Compounds on the reference map, across all species
UDP-glucose; D-Glucose; UDP-alpha-D-galactose; D-Fructose 6-phosphate; Sucrose; D-Fructose; D-Glucose 1-phosphate; Glycerone phosphate; Glycerol; D-Glyceraldehyde 3-phosphate; D-Galactose; myo-Inositol; D-Mannose; Lactose; alpha-D-Glucose; alpha-D-Galactose 1-phosphate; Raffinose; D-Glyceraldehyde; alpha-D-Glucose 6-phosphate; D-Sorbitol; D-Tagatose; D-Galactonate; alpha-D-Galactose; D-Tagatose 6-phosphate; D-Galactose 6-phosphate; N-Acetyl-D-galactosamine; 2-Dehydro-3-deoxy-D-galactonate; alpha-D-Galactosyl-(1->3)-1D-myo-inositol; 2-Dehydro-3-deoxy-6-phospho-D-galactonate; Stachyose; Galactitol; D-Galactosamine; D-Galactono-1,5-lactone; D-Galactono-1,4-lactone; UDP-alpha-D-galactofuranose; D-Tagatose 1,6-bisphosphate; Lactose 6'-phosphate; Melibiitol; Epimelibiose; 3-beta-D-Galactosyl-sn-glycerol; Melibiose; D-Gal alpha 1->6D-Gal alpha 1->6D-Glucose; Galactan; Galactitol 1-phosphate; N-Acetyl-D-galactosamine 6-phosphate; D-Galactosamine 6-phosphate

Name of this pathway: Galactose metabolism - Histoplasma mississippiense
KEGG pathway aje00052
Class: Metabolism > Carbohydrate metabolism

## Modules complete in this genome
- Galactose degradation, Leloir pathway, galactose => alpha-D-glucose-1P (M00632)
- UDP-Gal biosynthesis, Gal => UDP-Gal (M00554)
- UDP-Galf biosynthesis, UDP-Glc => UDP-Galf (M01004)

## Related pathways
- Glycolysis / Gluconeogenesis; Pentose phosphate pathway; Pentose and glucuronate interconversions; Fructose and mannose metabolism; Amino sugar and nucleotide sugar metabolism
